MapMan bin: Cytoskeleton organisation > actin and tubulin folding > Prefoldin co-chaperone complex > component PFD3
Species: Chenopodium quinoa
Database: MapMan bin assignment (MapMan store resource 546)
Identifier: 20.3.2.3
Parent bin: Cytoskeleton organisation > actin and tubulin folding > Prefoldin co-chaperone complex

Genes assigned to this bin (2):
- aur62016229-ra
- aur62039261-ra
